Pathway: Valine, leucine and isoleucine biosynthesis - Ectopseudomonas mendocina ymp
KEGG pathway pmy00290
Organism: Ectopseudomonas mendocina ymp (Prokaryotes > Bacteria > other Gammaproteobacteria > Ectopseudomonas)
Genes are placed on KEGG's reference pathway by orthology. The organism may not use every step.
Class: Metabolism > Amino acid metabolism

[Valine/isoleucine biosynthesis, pyruvate => valine / 2-oxobutanoate => isoleucine (module M00019, complete in this genome)]
1. Pyruvate => (S)-2-Acetolactate. (S)-2-Acetolactate + CO2 <=> 2 Pyruvate (R00226, EC 2.2.1.6). Catalysed by acetolactate synthase I/II/III large subunit: Pmen_1006, Pmen_1795; acetolactate synthase I/III small subunit: Pmen_1007.
2. (S)-2-Acetolactate <=> 3-Hydroxy-3-methyl-2-oxobutanoic acid (R05071, EC 1.1.1.86). Catalysed by ketol-acid reductoisomerase: Pmen_1009.
3. 3-Hydroxy-3-methyl-2-oxobutanoic acid <=> (R)-2,3-Dihydroxy-3-methylbutanoate. (R)-2,3-Dihydroxy-3-methylbutanoate + NADP+ <=> 3-Hydroxy-3-methyl-2-oxobutanoic acid + NADPH + H+ (R04440, EC 1.1.1.86). Catalysed by ketol-acid reductoisomerase: Pmen_1009.
- Alternative to steps 2-3: (S)-2-Acetolactate => (R)-2,3-Dihydroxy-3-methylbutanoate. (R)-2,3-Dihydroxy-3-methylbutanoate + NADP+ <=> (S)-2-Acetolactate + NADPH + H+ (R04439, EC 1.1.1.86). Catalysed by ketol-acid reductoisomerase: Pmen_1009.
4. (R)-2,3-Dihydroxy-3-methylbutanoate => 3-Methyl-2-oxobutanoic acid. (R)-2,3-Dihydroxy-3-methylbutanoate <=> 3-Methyl-2-oxobutanoic acid + H2O (R04441, EC 4.2.1.9). Catalysed by dihydroxy-acid dehydratase: Pmen_4205.
5. 3-Methyl-2-oxobutanoic acid => L-Valine. L-Valine + 2-Oxoglutarate <=> 3-Methyl-2-oxobutanoic acid + L-Glutamate (R01214, EC 2.6.1.42). Catalysed by branched-chain amino acid aminotransferase: Pmen_0578.
6. New starting compound: 2-Oxobutanoate => (S)-2-Aceto-2-hydroxybutanoate. Pyruvate + 2-Oxobutanoate <=> (S)-2-Aceto-2-hydroxybutanoate + CO2 (R08648, EC 2.2.1.6). Catalysed by acetolactate synthase I/II/III large subunit: Pmen_1006, Pmen_1795; acetolactate synthase I/III small subunit: Pmen_1007.
7. (S)-2-Aceto-2-hydroxybutanoate <=> (R)-3-Hydroxy-3-methyl-2-oxopentanoate (R05069, EC 1.1.1.86). Catalysed by ketol-acid reductoisomerase: Pmen_1009.
8. (R)-3-Hydroxy-3-methyl-2-oxopentanoate <=> (R)-2,3-Dihydroxy-3-methylpentanoate. (R)-2,3-Dihydroxy-3-methylpentanoate + NADP+ <=> (R)-3-Hydroxy-3-methyl-2-oxopentanoate + NADPH + H+ (R05068, EC 1.1.1.86). Catalysed by ketol-acid reductoisomerase: Pmen_1009.
9. (R)-2,3-Dihydroxy-3-methylpentanoate => (S)-3-Methyl-2-oxopentanoic acid. (R)-2,3-Dihydroxy-3-methylpentanoate <=> (S)-3-Methyl-2-oxopentanoic acid + H2O (R05070, EC 4.2.1.9). Catalysed by dihydroxy-acid dehydratase: Pmen_4205.
10. (S)-3-Methyl-2-oxopentanoic acid => L-Isoleucine. L-Isoleucine + 2-Oxoglutarate <=> (S)-3-Methyl-2-oxopentanoic acid + L-Glutamate (R02199, EC 2.6.1.42). Catalysed by branched-chain amino acid aminotransferase: Pmen_0578.

[Leucine biosynthesis, 2-oxoisovalerate => 2-oxoisocaproate (module M00432, complete in this genome)]
1. 3-Methyl-2-oxobutanoic acid + Acetyl-CoA => alpha-Isopropylmalate. alpha-Isopropylmalate + CoA <=> Acetyl-CoA + 3-Methyl-2-oxobutanoic acid + H2O (R01213, EC 2.3.3.13). Catalysed by 2-isopropylmalate synthase: Pmen_3492, Pmen_0989.
2. alpha-Isopropylmalate <=> (2R,3S)-3-Isopropylmalate. alpha-Isopropylmalate <=> 2-Isopropylmaleate + H2O (R03968, EC 4.2.1.33). Catalysed by 3-isopropylmalate/(R)-2-methylmalate dehydratase large subunit: Pmen_2723; 3-isopropylmalate/(R)-2-methylmalate dehydratase small subunit: Pmen_2722. Then: (2R,3S)-3-Isopropylmalate <=> 2-Isopropylmaleate + H2O (R04001, EC 4.2.1.33). Catalysed by 3-isopropylmalate/(R)-2-methylmalate dehydratase large subunit: Pmen_2723; 3-isopropylmalate/(R)-2-methylmalate dehydratase small subunit: Pmen_2722.
3. (2R,3S)-3-Isopropylmalate => 4-Methyl-2-oxopentanoate. (2R,3S)-3-Isopropylmalate + NAD+ <=> (2S)-2-Isopropyl-3-oxosuccinate + NADH + H+ (R04426, EC 1.1.1.85). Catalysed by 3-isopropylmalate dehydrogenase: Pmen_2721. Then: 4-Methyl-2-oxopentanoate + CO2 <=> (2S)-2-Isopropyl-3-oxosuccinate (R01652). Non-enzymatic.

[Isoleucine biosynthesis, pyruvate => 2-oxobutanoate (module M00535, partly present)]
1. Pyruvate => (R)-2-Methylmalate. Reaction R07399. No gene is listed for this step.
2. (R)-2-Methylmalate => 2-Methylmaleate. (R)-2-Methylmalate <=> 2-Methylmaleate + H2O (R03896, EC 4.2.1.35). Catalysed by 3-isopropylmalate/(R)-2-methylmalate dehydratase large subunit: Pmen_2723; 3-isopropylmalate/(R)-2-methylmalate dehydratase small subunit: Pmen_2722.
3. 2-Methylmaleate => D-erythro-3-Methylmalate. 2-Methylmaleate + H2O <=> D-erythro-3-Methylmalate (R03898, EC 4.2.1.35). Catalysed by 3-isopropylmalate/(R)-2-methylmalate dehydratase large subunit: Pmen_2723; 3-isopropylmalate/(R)-2-methylmalate dehydratase small subunit: Pmen_2722.
4. D-erythro-3-Methylmalate => 2-Oxobutanoate. 2-Oxobutanoate + CO2 + NADH + H+ <=> D-erythro-3-Methylmalate + NAD+ (R00994, EC 1.1.1.85). Catalysed by 3-isopropylmalate dehydrogenase: Pmen_2721.

[Further reactions]
- L-Threonine => 2-Oxobutanoate. L-Threonine <=> 2-Oxobutanoate + Ammonia (R00996, EC 4.3.1.19). Catalysed by threonine dehydratase: Pmen_4221, Pmen_3749.
- 3-Methyl-2-oxobutanoic acid <=> L-Valine. L-Valine + Pyruvate <=> 3-Methyl-2-oxobutanoic acid + L-Alanine (R01215, EC 2.6.1.66). Catalysed by alanine-synthesizing transaminase: Pmen_2522.
- 3-Methyl-2-oxobutanoic acid => L-Valine. L-Valine + H2O + NAD+ <=> 3-Methyl-2-oxobutanoic acid + Ammonia + NADH + H+ (R01434, EC 1.4.1.9). Catalysed by leucine dehydrogenase: Pmen_3248, Pmen_2875.
- (S)-3-Methyl-2-oxopentanoic acid => L-Isoleucine. L-Isoleucine + NAD+ + H2O <=> (S)-3-Methyl-2-oxopentanoic acid + Ammonia + NADH + H+ (R02196, EC 1.4.1.9). Catalysed by leucine dehydrogenase: Pmen_3248, Pmen_2875.
- L-Leucine <=> 4-Methyl-2-oxopentanoate. L-Leucine + H2O + NAD+ <=> 4-Methyl-2-oxopentanoate + Ammonia + NADH + H+ (R01088, EC 1.4.1.9). Catalysed by leucine dehydrogenase: Pmen_3248, Pmen_2875.
- L-Leucine <=> 4-Methyl-2-oxopentanoate. L-Leucine + 2-Oxoglutarate <=> 4-Methyl-2-oxopentanoate + L-Glutamate (R01090, EC 2.6.1.42). Catalysed by branched-chain amino acid aminotransferase: Pmen_0578.

[Compounds on the reference map, across all species]
Pyruvate; Acetyl-CoA; 2-Oxobutanoate; L-Leucine; 3-Methyl-2-oxobutanoic acid; L-Valine; L-Threonine; 4-Methyl-2-oxopentanoate; L-Isoleucine; (S)-3-Methyl-2-oxopentanoic acid; 2-Methylmaleate; alpha-Isopropylmalate; (R)-2-Methylmalate; 2-Isopropylmaleate; 3-Hydroxy-3-methyl-2-oxobutanoic acid; (2S)-2-Isopropyl-3-oxosuccinate; (R)-2,3-Dihydroxy-3-methylbutanoate; (2R,3S)-3-Isopropylmalate; (S)-2-Aceto-2-hydroxybutanoate; (R)-2,3-Dihydroxy-3-methylpentanoate; (S)-2-Acetolactate; D-erythro-3-Methylmalate; (R)-3-Hydroxy-3-methyl-2-oxopentanoate

[Modules complete in this genome]
- Valine/isoleucine biosynthesis, pyruvate => valine / 2-oxobutanoate => isoleucine (M00019)
- Isoleucine biosynthesis, threonine => 2-oxobutanoate => isoleucine (M00570)
- Leucine biosynthesis, 2-oxoisovalerate => 2-oxoisocaproate (M00432)

[Related pathways]
- Glycine, serine and threonine metabolism; Valine, leucine and isoleucine degradation; Pyruvate metabolism
